AGORA2 Ralstonia insidiosa FC1138: Lipopolysaccharide biosynthesis
Organism: Ralstonia insidiosa FC1138
30 reactions and 16 genes.

reaction | equation | compartment | EC | gene rule | PMID
KDOPSr: 3-deoxy-D-manno-octulosonic-acid 8-phosphate synthease, reversible | D-Arabinose 5-phosphate + Water + Phosphoenolpyruvate <-> 3-Deoxy-D-manno-octulosonate 8-phosphate + hydrogenphosphate | cytosol | 2.5.1.55 | ACS15_RS10745 | -
KDOPP: 3-deoxy-manno-octulosonate-8-phosphatase | Water + 3-Deoxy-D-manno-octulosonate 8-phosphate -> 3-Deoxy-D-manno-2-octulosonate + hydrogenphosphate | cytosol | 3.1.3.45 | ACS15_RS01820 | -
KDOCT2: 3-deoxy-manno-octulosonate cytidylyltransferase | CTP + 3-Deoxy-D-manno-2-octulosonate -> CMP-3-deoxy-D-manno-octulosonate + Diphosphate | cytosol | 2.7.7.38 | ACS15_RS13455 | -
CDOSKT: 3-deoxy-D-manno-octulosonic acid transferase | CMP-3-deoxy-D-manno-octulosonate + KDO-lipid IV(A) <-> CMP + proton + KDO(2)-lipid IV(A) | cytosol | 2.4.99.13 | ACS15_RS03745 | -
EDTXS1: Endotoxin Synthesis (lauroyl transferase) | Dodecanoyl-ACP (n-C12:0ACP) + KDO(2)-lipid IV(A) -> acyl carrier protein + KDO(2)-lipid IV(A) with laurate | cytosol | 2.3.1.- | ACS15_RS00245 or ACS15_RS00240 | -
EDTXS2: Endotoxin Synthesis (myristoyl transferase) | KDO(2)-lipid IV(A) with laurate + Myristoyl-ACP (n-C14:0ACP) -> acyl carrier protein + KDO(2)-lipid (A) | cytosol | 2.3.1.- | - | -
HEPT1: heptosyltransferase I (LPS core synthesis) | ADP-L-glycero-D-manno-heptose + KDO(2)-lipid (A) -> ADP + proton + heptosyl-kdo2-lipidA | cytosol | 2.4.1.- | ACS15_RS03740 | -
HEPT2: heptosyltransferase II (LPS core synthesis) | ADP-L-glycero-D-manno-heptose + heptosyl-kdo2-lipidA -> ADP + proton + heptosyl-heptosyl-kdo2-lipidA | cytosol | 2.4.1.- | ACS15_RS02910 | -
HEPK1: LPS heptose kinase I (LPS core synthesis) | ATP + heptosyl-heptosyl-kdo2-lipidA -> ADP + proton + phospho-heptosyl-heptosyl-kdo2-lipidA | cytosol | 2.7.1.166 | - | -
HEPT3: heptosyltransferase III (LPS core synthesis) | ADP-L-glycero-D-manno-heptose + phospho-heptosyl-heptosyl-kdo2-lipidA -> ADP + proton + heptosyl-phospho-heptosyl-heptosyl-kdo2-lipidA | cytosol | 2.4.1.- | - | -
HEPK2: LPS heptose kinase II (LPS core synthesis) | ATP + heptosyl-phospho-heptosyl-heptosyl-kdo2-lipidA -> ADP + proton + phospho-heptosyl-phospho-heptosyl-heptosyl-kdo2-lipidA | cytosol | 2.7.1.167 | - | -
MOAT3C: 3-deoxy-D-manno-octulosonic acid transferase III (LPS core biosynthesis) | CMP-3-deoxy-D-manno-octulosonate + phospho-heptosyl-phospho-heptosyl-heptosyl-kdo2-lipidA -> CMP + proton + kdo-phospho-heptosyl-phospho-heptosyl-heptosyl-kdo2-lipidA | cytosol | 2.4.99.12 | - | -
RHAT1: rhamnosyltransferase I (LPS core biosynthesis) | dTDP-L-rhamnose + kdo-phospho-heptosyl-phospho-heptosyl-heptosyl-kdo2-lipidA -> dTDP + proton + inner core oligosaccharide lipid A (E coli) | cytosol | 2.4.1.- | - | -
GLCTR1: glucosyltransferase I (LPS core synthesis) | inner core oligosaccharide lipid A (E coli) + UDPglucose -> glucosyl-inner core oligosaccharide lipid A + proton + UDP | cytosol | 2.4.1.- | - | -
GALT1: galactosyltransferase I (LPS core synthesis) | glucosyl-inner core oligosaccharide lipid A + UDPglucose -> galactosyl-glucosyl-inner core oligosaccharide lipid A + proton + UDP | cytosol | 2.4.1.- | - | -
GLCTR2: glucosyltransferase II (LPS core synthesis) | galactosyl-glucosyl-inner core oligosaccharide lipid A + UDPglucose -> glucosyl-galactosyl-glucosyl-inner core oligosaccharide lipid A + proton + UDP | cytosol | 2.4.1.- | - | -
GLCTR3: glucosyltransferase III (LPS core synthesis) | glucosyl-galactosyl-glucosyl-inner core oligosaccharide lipid A + UDPglucose -> glucosyl-glucosyl-galactosyl-glucosyl-inner core oligosaccharide lipid A + proton + UDP | cytosol | 2.4.1.- | - | -
HEPT4: heptosyltransferase IV (LPS core synthesis) | ADP-L-glycero-D-manno-heptose + glucosyl-glucosyl-galactosyl-glucosyl-inner core oligosaccharide lipid A -> ADP + core oligosaccharide lipid A + proton | cytosol | 2.4.1.56 | - | -
MOAT: 3-deoxy-D-manno-octulosonic acid transferase | CMP-3-deoxy-D-manno-octulosonate + 2,3,23-Tetrakis(beta-hydroxymyristoyl)-D-glucosaminyl-1,6-beta-D-glucosamine 1,4-bisphosphate -> CMP + proton + KDO-lipid IV(A) | cytosol | 2.4.99.12 | ACS15_RS03745 | -
S7PIr: sedoheptulose 7-phosphate isomerase (reversible) | Sedoheptulose 7-phosphate <-> D-Glycero-D-manno-heptose 7-phosphate | cytosol | 5.3.1.- | - | -
GMHEPK: D-glycero-D-manno-heptose 7-phosphate kinase | ATP + D-Glycero-D-manno-heptose 7-phosphate -> ADP + D-Glycero-D-manno-heptose 1,7-bisphosphate + proton | cytosol | 2.7.1.167, 2.7.7.70 | - | -
GMHEPPA: D-glycero-D-manno-heptose 1,7-bisphosphate phosphatase | D-Glycero-D-manno-heptose 1,7-bisphosphate + Water -> D-Glycero-D-manno-heptose 1-phosphate + hydrogenphosphate | cytosol | 3.1.3.82, 3.1.3.83 | - | -
GMHEPAT: D-glycero-D-manno-hepose 1-phosphate adenyltransferase | ATP + D-Glycero-D-manno-heptose 1-phosphate + proton -> ADP-D-glycero-D-manno-heptose + Diphosphate | cytosol | 2.7.1.167, 2.7.7.70 | - | -
AGMHE: ADP-D-glycero-D-manno-heptose epimerase | ADP-D-glycero-D-manno-heptose -> ADP-L-glycero-D-manno-heptose | cytosol | 5.1.3.20 | ACS15_RS11795 | -
TDPDRRr: dTDP-4-dehydrorhamnose reductase, reversible | dTDP-4-dehydro-6-deoxy-L-mannose(2-) + proton + Nicotinamide adenine dinucleotide phosphate - reduced <-> dTDP-L-rhamnose + Nicotinamide adenine dinucleotide phosphate | cytosol | 1.1.1.133 | ACS15_RS03605 | -
UHGADA: UDP-3-O-acetylglucosamine deacetylase | Water + UDP-3-O-(3-hydroxytetradecanoyl)-N-acetylglucosamine -> Acetate + UDP-3-O-(3-hydroxytetradecanoyl)-D-glucosamine | cytosol | 3.5.1.108 | ACS15_RS14905 or ACS15_RS12015 | -
U23GAAT: UDP-3-O-(3-hydroxymyristoyl)glucosamine acyltransferase | (R)-3-Hydroxytetradecanoyl-[acyl-carrier protein] + UDP-3-O-(3-hydroxytetradecanoyl)-D-glucosamine -> acyl carrier protein + proton + UDP-2,3-bis(3-hydroxytetradecanoyl)glucosamine | cytosol | 2.3.1.191 | ACS15_RS09165 | -
LPADSS: Lipid A disaccaride synthase | 2,3-Bis(3-hydroxytetradecanoyl)-beta-D-glucosaminyl 1-phosphate + UDP-2,3-bis(3-hydroxytetradecanoyl)glucosamine -> proton + Lipid A Disaccharide + UDP | cytosol | 2.4.1.182 | ACS15_RS09150 | -
TDSK: Tetraacyldisaccharide 4kinase | ATP + Lipid A Disaccharide -> ADP + proton + 2,3,23-Tetrakis(beta-hydroxymyristoyl)-D-glucosaminyl-1,6-beta-D-glucosamine 1,4-bisphosphate | cytosol | 2.7.1.130 | ACS15_RS13445 | -
USHD: UDP-sugar hydrolase | Water + UDP-2,3-bis(3-hydroxytetradecanoyl)glucosamine -> 2 proton + 2,3-Bis(3-hydroxytetradecanoyl)-beta-D-glucosaminyl 1-phosphate + UMP | cytosol | 3.6.1.45 | ACS15_RS10560 | -